EMBL GEMs Pseudoalteromonas rubra SCSIO 6842: Exchange and demand reactions
Organism: Pseudoalteromonas rubra SCSIO 6842
169 reactions.

Boundary reactions, extracellular space, both ways: D-Glucose; H2O; 2',3'-Cyclic AMP; 2',3'-Cyclic CMP; 2',3'-Cyclic GMP; 2',3'-Cyclic UMP; H+; Bicarbonate; 2-Phosphoglycolate; 3,4-Dihydroxybenzoate; L-Leucine; 3'-AMP; 3'-cmp; 3'-GMP; 3-Oxoadipate; L-alanine-D-glutamate-meso-2,6-diaminoheptanedioate; 3'-UMP; L-Alanine; Chloride; Dextrin; Acetoacetate; Acetaldehyde; N-Acetyl-D-galactosamine 1-phosphate; N-Acetyl-D-glucosamine 1-phosphate; Acetate; Choline; Phosphate; Adenosine; Inosine; Ammonium; Adenine; L-Malate; D-Alanyl-D-alanine; L-Asparagine; L-Cysteine; D-Alanine; L-Glutamine; Glycine; L-Serine; L-Threonine; L-Arginine; AMP; Cys-Gly; Maltose; Aerobactin minus Fe3; Aerobactin; Fe3+; L-Lysine; L-Aspartate; Potassium; L-Proline; Methanol; Butyrate (n-C4:0); Benzaldehyde; Benzoate; Calcium; Citrate; Magnesium; Mn2+; Co2+; Zinc; Formate; Cold adapted KDO(2)-lipid (A); Oxalate; CMP; CO2; Cytosine; Cu2+; O2; L-Glutamate; Cytidine; Deoxyadenosine; Deoxyinosine; DAMP; Decanoate (n-C10:0); DCMP; Deoxycytidine; Dodecanoate (n-C12:0); DGMP; Deoxyguanosine; DIMP; D-Lactate; D-Serine; DTMP; DUMP; Deoxyuridine; Hexadecanoate (n-C16:0); Hexadecenoate (n-C16:1); Octadecanoate (n-C18:0); Octadecenoate (n-C18:1); Tetradecanoate (n-C14:0); Ethanolamine; Ethanol; H2; Fe2+; Enterochelin; Fe-enterobactin; D-Fructose; D-Glucose 1-phosphate; Alpha-D-Galactose 1-phosphate; D-Galactose; Reduced glutathione; D-Glucuronate 1-phosphate; D-Glucuronate; Glycine betaine; Glycerol; 4-Amino-4-deoxy-L-arabinose modified core oligosaccharide lipid A (G. metallireducens, variant 1); GMP; Guanosine; Oxidized glutathione; Hydrogen peroxide; Guanine; Hydrogen sulfide; 4-Hydroxyphenylacetate; Hypoxanthine; Taurine; Isobutyrate; L-Isoleucine; IMP; KDO(2)-lipid IV(A); Lactose; L-alanine-L-glutamate; KDO(2)-lipid (A); L-Lactate; Laminaribiose; Laminarin (n=30 repeat units, beta -1,3 glc); Maltotetraose; Molybdate; Undecaprenyl diphosphate; NMN; Nitrite; N Ribosylnicotinamide C11H15N2O5; Nitrate; Nitric oxide; Uridine; Octanoate (n-C8:0); Propionate (n-C3:0); Phenylpropanoate; L-Prolinylglycine; Pyruvate; UDPglucose; Sulfate; L-Tyrosine; L-Valine; Spermidine; UDPgalactose; Urea; Sulfur; Sucrose; Thymidine.
Boundary reactions, extracellular space, both ways: Toluene; Trehalose; Thiosulfate; Tetradecenoate (n-C14:1); UDP-N-acetyl-D-glucosamine; Undecaprenyl phosphate; UDP-N-acetyl-D-galactosamine; UDP-D-glucuronate; Uracil; Xanthosine 5'-phosphate; Xanthosine.
Boundary reactions, cytosol, leaves the system: 2-Octaprenyl-6-hydroxyphenol; 4-Hydroxy-benzyl alcohol; 5'-deoxyribose; Bis-molybdopterin guanine dinucleotide; Heme O; 4-hydroxy-5-methyl-3(2H)-furanone; Lipoate (protein bound); Siroheme.